Peptidoglycan biosynthesis in Serpentinimonas maccroryi
Subsystem of KBase model GCF_000828915.1, a genome-scale metabolic model of Serpentinimonas maccroryi. It holds 7 reactions and 4 genes.
The model file names no subsystems; reactions are grouped by the subsystem or pathway that their identifiers have in BiGG, VMH, KEGG or MetaCyc, so a group may be only a fragment of its pathway.

1. Undecaprenyl-diphosphate phosphohydrolase (rxn03901_c0), EC 3.6.1.27
   H2O + Bactoprenyl diphosphate → Phosphate + 2 H+ + Undecaprenylphosphate  (cytosol)
   Genes: SMCB_RS05935

2. UDPMurAc(oyl-L-Ala-D-gamma-Glu-L-Lys-D-Ala-D-Ala):undecaprenyl-phosphate phospho-N-acetylmuramoyl-pentapeptide-transferase (rxn03903_c0), EC 2.7.8.13
   Undecaprenylphosphate + UDPMurAc(oyl-L-Ala-D-gamma-Glu-L-Lys-D-Ala-D-Ala) ⇌ UMP + MurAc(oyl-L-Ala-D-gamma-Glu-L-Lys-D-Ala-D-Ala)-diphospho- undecaprenol  (cytosol)
   Genes: SMCB_RS10070

3. UDP-N-acetylmuramoyl-L-alanyl-gamma-D-glutamyl-meso-2,6-diaminopimeloyl-D-alanyl-D-alanine:undecaprenyl-phosphate phospho-N-acetylmuramoyl-pentapeptide-transferase (rxn03904_c0), EC 2.7.8.13
   Undecaprenylphosphate + UDP-N-acetylmuramoyl-L-alanyl-D-glutamyl-6-carboxy-L-lysyl-D-alanyl- D-alanine ⇌ UMP + Undecaprenyl-diphospho-N-acetylmuramoyl-L-alanyl-D-glutamyl-meso-2-6-diaminopimeloyl-D-alanyl-D-alanine  (cytosol)
   Genes: SMCB_RS10070

4. UDP-N-acetyl-D-glucosamine:undecaprenyl-diphospho-N-acetylmuramoyl-L-alanyl-gamma-D-glutamyl-meso-2,6-diaminopimeloyl-D-alanyl-D-alanine 4-beta-N-acetylglucosaminlytransferase (rxn03408_c0), EC 2.4.1.227
   UDP-N-acetylglucosamine + Undecaprenyl-diphospho-N-acetylmuramoyl-L-alanyl-D-glutamyl-meso-2-6-diaminopimeloyl-D-alanyl-D-alanine ⇌ UDP + Undecaprenyl-diphospho-N-acetylmuramoyl--N-acetylglucosamine-L-ala-D-glu-meso-2-6-diaminopimeloyl-D-ala-D-ala  (cytosol)
   Genes: SMCB_RS10055

5. Undecaprenyl-diphospho-N-acetylmuramoyl-(N-acetylglucosamine)- (rxn03409_c0), EC 6.3.1.2
   ATP + NH3 + Undecaprenyl-diphospho-N-acetylmuramoyl--N-acetylglucosamine-L-ala-D-glu-meso-2-6-diaminopimeloyl-D-ala-D-ala → ADP + Phosphate + H+ + Undecaprenyl-diphospho-N-acetylmuramoyl-(N-acetylglucosamine)-L-alanyl-D-glutaminyl-meso-2,6-diaminopimeloyl-D-alanyl-D-alanine  (cytosol)
   Genes: SMCB_RS00875

6. UDP-N-acetyl-D-glucosamine:N-acetyl-alpha-D-muramyl(oyl-L-Ala-gamma-D-Glu-L-Lys-D-Ala-D-Ala)-diphosphoundecaprenol 4-beta-N-acetylglucosaminlytransferase (rxn03933_c0), EC 2.4.1.227
   UDP-N-acetylglucosamine + MurAc(oyl-L-Ala-D-gamma-Glu-L-Lys-D-Ala-D-Ala)-diphospho- undecaprenol ⇌ UDP + Undecaprenyl-diphospho-N-acetylmuramoyl-(N-acetylglucosamine)-L-alanyl-gamma-D-glutamyl-L-lysyl-D-alanyl-D-alanine  (cytosol)
   Genes: SMCB_RS10055

7. Undecaprenyl-diphospho-N-acetylmuramoyl-(N-acetylglucosamine)-L-alanyl-gamma-D-glutamyl-L-lysyl-D-alanyl-D-alanine:ammonia ligase (ADP-forming) (rxn03407_c0), EC 6.3.5.-
   ATP + NH3 + Undecaprenyl-diphospho-N-acetylmuramoyl-(N-acetylglucosamine)-L-alanyl-gamma-D-glutamyl-L-lysyl-D-alanyl-D-alanine → ADP + Phosphate + H+ + Undecaprenyl-diphospho-N-acetylmuramoyl-(N-acetylglucosamine)-L-alanyl-D-isoglutaminyl-L-lysyl-D-alanyl-D-alanine  (cytosol)
   Genes: SMCB_RS00875

Genes: SMCB_RS10055, SMCB_RS10070, SMCB_RS00875, SMCB_RS05935